Amino acid metabolism > degradation > branched-chain amino acid > acyl-CoA dehydrogenase oxidation > ETF electron transfer flavoprotein heterodimer > subunit alpha
Vaccinium macrocarpon, MapMan bin assignment (PLAZA 5.0)

Identifier: 4.2.7.8.1.1
Parent bin: Amino acid metabolism > degradation > branched-chain amino acid > acyl-CoA dehydrogenase oxidation > ETF electron transfer flavoprotein heterodimer

Genes assigned to this bin (1):
- vmacro11755
